# Fibrella aestuarina BUZ 2

Carbohydrate-active enzymes of this genome, by CAZy family (locus or protein name [GenBank protein]).
Taxonomy ID: 1166018
Lineage: cellular organisms; Bacteria; Pseudomonadati; FCB group; Bacteroidota/Chlorobiota group; Bacteroidota; Cytophagia; Cytophagales; Spirosomataceae; Fibrella; Fibrella aestuarina
Glycoside Hydrolases (GH) in 142 proteins; GlycosylTransferases (GT) in 98 proteins; Polysaccharide Lyases (PL) in 7 proteins; Carbohydrate Esterases (CE) in 15 proteins; Carbohydrate-Binding Modules (CBM) in 29 proteins

GH1
  FAES_2127 [CCH00136.1]
  FAES_2896 [CCH00905.1]
  FAES_3496 (Rfbd1) [CCH01503.1]
  FAES_4529 [CCH02528.1]
GH2
  FAES_2516 [CCH00525.1]
  FAES_4351 (LacZ) [CCH02350.1]
GH3
  FAES_0124 [CCG98138.1]
  FAES_0108 [CCG98122.1]
  FAES_0864 [CCG98875.1]
  FAES_2253 [CCH00262.1]
GH5
  FAES_0109 [CCG98123.1]
  FAES_0150 [CCG98164.1]
  FAES_1496 (Cela3) [CCG99506.1]
GH5+CBM6
  FAES_0277 [CCG98291.1]
GH5+CBM6+CBM92
  FAES_0276 (CelC) [CCG98290.1]
GH8
  FAES_2330 [CCH00339.1]
GH9
  FAES_4347 [CCH02346.1]
GH10
  FAES_2327 [CCH00336.1]
  FAES_2380 (XynT) [CCH00389.1]
  FAES_4309 [CCH02308.1]
  FAES_2347 [CCH00356.1]
GH13
  FAES_1156 (TreY) [CCG99166.1]
  FAES_1905 [CCG99914.1]
  FAES_2633 [CCH00642.1]
  FAES_2760 [CCH00769.1]
  FAES_3356 [CCH01364.1]
  FAES_3414 (Tres3) [CCH01422.1]
  FAES_3497 (TreZ) [CCH01504.1]
  FAES_3519 [CCH01526.1]
  FAES_2128 [CCH00137.1]
  FAES_2789 (fragment) [CCH00798.1]
  FAES_3180 [CCH01189.1]
  FAES_5341 (AmyS) [CCH03340.1]
GH16
  FAES_0275 (Bgla1) [CCG98289.1]
  FAES_1675 (Bgla3) [CCG99685.1]
  FAES_3450 [CCH01457.1]
GH18
  FAES_1480 [CCG99490.1]
  FAES_1484 [CCG99494.1]
  FAES_4743 [CCH02742.1]
GH19
  FAES_4028 [CCH02028.1]
GH20
  FAES_1486 [CCG99496.1]
  FAES_1703 [CCG99713.1]
  FAES_2073 [CCH00082.1]
  FAES_3105 [CCH01114.1]
  FAES_3487 [CCH01494.1]
GH23
  FAES_1316 [CCG99326.1]
  FAES_1657 [CCG99667.1]
  FAES_1658 [CCG99668.1]
  FAES_1777 [CCG99787.1]
  FAES_2087 [CCH00096.1]
GH23+CBM50+CBM50
  FAES_1575 (Mltd1) [CCG99585.1]
GH23+CBM50+CBM50+CBM50+CBM50
  FAES_4608 [CCH02607.1]
GH25
  FAES_1721 (YegX) [CCG99731.1]
GH26
  FAES_4349 [CCH02348.1]
GH27
  FAES_4801 [CCH02800.1]
GH28
  FAES_2387 (PehX) [CCH00396.1]
GH29
  FAES_0014 [CCG98028.1]
  FAES_1485 [CCG99495.1]
  FAES_2006 [CCH00015.1]
  FAES_2334 [CCH00343.1]
  FAES_4078 [CCH02078.1]
  FAES_4254 [CCH02254.1]
  FAES_2240 [CCH00249.1]
  FAES_4921 [CCH02920.1]
GH30
  FAES_2215 [CCH00224.1]
  FAES_4662 [CCH02661.1]
GH32
  FAES_1418 (Sacc1) [CCG99428.1]
  FAES_2514 (Sacc3) [CCH00523.1]
GH36
  FAES_0887 (Gala1) [CCG98898.1]
  FAES_2384 (Gala3) [CCH00393.1]
GH37
  FAES_0555 [CCG98566.1]
GH39
  FAES_2335 [CCH00344.1]
  FAES_2405 [CCH00414.1]
  FAES_2413 [CCH00422.1]
GH43
  FAES_0055 [CCG98069.1]
  FAES_2763 [CCH00772.1]
  FAES_2791 [CCH00800.1]
  FAES_3331 [CCH01339.1]
  FAES_4311 [CCH02310.1]
  FAES_4680 [CCH02679.1]
  FAES_4785 [CCH02784.1]
  FAES_1433 [CCG99443.1]
GH43+CBM91
  FAES_2341 [CCH00350.1]
  FAES_2344 [CCH00353.1]
  FAES_2790 (XylB) [CCH00799.1]
GH43+CBM91+CBM6
  FAES_2338 [CCH00347.1]
GH51
  FAES_4310 [CCH02309.1]
GH53
  FAES_5267 [CCH03266.1]
GH65
  FAES_0792 [CCG98803.1]
  FAES_3353 [CCH01361.1]
GH67
  FAES_4315 [CCH02314.1]
GH76
  FAES_2160 [CCH00169.1]
  FAES_3604 [CCH01611.1]
  FAES_4170 [CCH02170.1]
  FAES_3602 [CCH01609.1]
GH77
  FAES_4593 [CCH02592.1]
GH78
  FAES_1673 [CCG99683.1]
  FAES_1723 (RamA) [CCG99733.1]
  FAES_4682 [CCH02681.1]
GH88
  FAES_3038 [CCH01047.1]
  FAES_3344 [CCH01352.1]
GH92
  FAES_1224 [CCG99234.1]
  FAES_4469 [CCH02468.1]
  FAES_3603 [CCH01610.1]
GH95
  FAES_1290 [CCG99300.1]
  FAES_1668 [CCG99678.1]
  FAES_2345 [CCH00354.1]
  FAES_4706 [CCH02705.1]
GH97
  FAES_2339 [CCH00348.1]
GH105
  FAES_3728 [CCH01735.1]
GH106
  FAES_2943 (fragment) [CCH00952.1]
GH108
  FAES_3226 [CCH01235.1]
GH109
  FAES_0627 [CCG98638.1]
  FAES_2918 [CCH00927.1]
  FAES_5239 [CCH03238.1]
GH113
  FAES_3577 [CCH01584.1]
GH115
  FAES_4318 [CCH02317.1]
GH125
  FAES_2159 [CCH00168.1]
GH127
  FAES_4424 [CCH02423.1]
GH130
  FAES_2461 [CCH00470.1]
  FAES_4725 [CCH02724.1]
  FAES_1516 [CCG99526.1]
GH140
  FAES_4245 [CCH02245.1]
GH144
  FAES_5243 [CCH03242.1]
GH146
  FAES_2343 [CCH00352.1]
  FAES_4423 [CCH02422.1]
GH154
  FAES_1674 [CCG99684.1]
GH158
  FAES_2260 [CCH00269.1]
GH171
  FAES_0196 [CCG98210.1]
GH177
  FAES_0508 [CCG98519.1]
GHnc
  FAES_2367 [CCH00376.1]
  FAES_2809 [CCH00818.1]
  FAES_4124 [CCH02124.1]
  FAES_0440 [CCG98452.1]
GT1
  FAES_1059 [CCG99069.1]
  FAES_4746 [CCH02745.1]
  FAES_pFAES01029 [CCH03523.1]
GT2
  FAES_3184 [CCH01193.1]
  FAES_0649 [CCG98660.1]
  FAES_0516 [CCG98527.1]
  FAES_0560 [CCG98571.1]
  FAES_0561 [CCG98572.1]
  FAES_0593 [CCG98604.1]
  FAES_0656 [CCG98667.1]
  FAES_0703 [CCG98714.1]
  FAES_0714 [CCG98725.1]
  FAES_0747 [CCG98758.1]
  FAES_0770 [CCG98781.1]
  FAES_0814 [CCG98825.1]
  FAES_1136 [CCG99146.1]
  FAES_1381 [CCG99391.1]
  FAES_1448 [CCG99458.1]
  FAES_1620 (WapR) [CCG99630.1]
  FAES_1891 [CCG99900.1]
  FAES_2181 (Ycdq1) [CCH00190.1]
  FAES_2183 (Ycdq3) [CCH00192.1]
  FAES_2193 (fragment) [CCH00202.1]
  FAES_2422 [CCH00431.1]
  FAES_2638 [CCH00647.1]
  FAES_2671 [CCH00680.1]
  FAES_3323 [CCH01331.1]
  FAES_3665 (HyaD) [CCH01672.1]
  FAES_4180 [CCH02180.1]
  FAES_4636 [CCH02635.1]
  FAES_4651 [CCH02650.1]
  FAES_4841 [CCH02840.1]
  FAES_4846 [CCH02845.1]
  FAES_4848 [CCH02847.1]
  FAES_4966 [CCH02965.1]
  FAES_4968 (RfbN) [CCH02967.1]
  FAES_5016 (Dpm1) [CCH03015.1]
  FAES_5058 (NodC) [CCH03057.1]
  FAES_5458 [CCH03457.1]
  FAES_5460 [CCH03459.1]
  FAES_0715 [CCG98726.1]
  FAES_1591 [CCG99601.1]
  FAES_4521 [CCH02520.1]
  FAES_5462 [CCH03461.1]
GT2+GH26
  FAES_2259 [CCH00268.1]
GT3
  FAES_1227 [CCG99237.1]
GT4
  FAES_4761 [CCH02760.1]
  FAES_0414 [CCG98426.1]
  FAES_0442 [CCG98454.1]
  FAES_0640 [CCG98651.1]
  FAES_0712 [CCG98723.1]
  FAES_0801 [CCG98812.1]
  FAES_0806 [CCG98817.1]
  FAES_1135 [CCG99145.1]
  FAES_1515 [CCG99525.1]
  FAES_1587 [CCG99597.1]
  FAES_1596 (OrfL) [CCG99606.1]
  FAES_4520 [CCH02519.1]
  FAES_4522 [CCH02521.1]
  FAES_4757 (Wcal3) [CCH02756.1]
  FAES_4758 [CCH02757.1]
  FAES_4838 [CCH02837.1]
  FAES_4843 [CCH02842.1]
  FAES_4844 (Bme6) [CCH02843.1]
  FAES_4932 [CCH02931.1]
  FAES_0802 [CCG98813.1]
  FAES_1229 [CCG99239.1]
  FAES_1583 [CCG99593.1]
  FAES_1588 [CCG99598.1]
  FAES_4354 [CCH02353.1]
  FAES_4753 [CCH02752.1]
  FAES_5461 [CCH03460.1]
GT5
  FAES_5492 (fragment) [CCH03491.1]
GT9
  FAES_1513 [CCG99523.1]
  FAES_4102 [CCH02102.1]
  FAES_3664 (fragment) [CCH01671.1]
GT11
  FAES_0444 [CCG98456.1]
GT19
  FAES_2767 [CCH00776.1]
GT20
  FAES_2788 [CCH00797.1]
GT26
  FAES_0810 [CCG98821.1]
GT28
  FAES_0912 [CCG98923.1]
GT30
  FAES_1425 (KdtA) [CCG99435.1]
GT35
  FAES_4156 (GlgP) [CCH02156.1]
GT51
  FAES_0435 (MtgA) [CCG98447.1]
  FAES_1187 [CCG99197.1]
  FAES_2081 [CCH00090.1]
  FAES_3511 [CCH01518.1]
  FAES_2952 [CCH00961.1]
GT75
  FAES_0769 [CCG98780.1]
GT119
  FAES_3065 [CCH01074.1]
  FAES_0913 [CCG98924.1]
  FAES_1614 [CCG99624.1]
GT130
  FAES_4967 [CCH02966.1]
GTnc
  FAES_4434 [CCH02433.1]
  FAES_4839 [CCH02838.1]
  FAES_4840 [CCH02839.1]
  FAES_1130 [CCG99140.1]
  FAES_3228 [CCH01237.1]
PL1
  FAES_3719 [CCH01726.1]
PL12
  FAES_1595 [CCG99605.1]
PL33
  FAES_3044 [CCH01053.1]
PL35
  FAES_2404 [CCH00413.1]
PL38
  FAES_3043 [CCH01052.1]
PLnc
  FAES_2389 [CCH00398.1]
  FAES_2407 [CCH00416.1]
CE3+CBM62+CBM99+CBM3+CBM3
  FAES_2249 [CCH00258.1]
CE4
  FAES_2182 (NodB) [CCH00191.1]
CE6
  FAES_2337 [CCH00346.1]
CE7
  FAES_2723 [CCH00732.1]
CE8
  FAES_3720 [CCH01727.1]
CE9
  FAES_5378 [CCH03377.1]
CE11
  FAES_3876 [CCH01882.1]
CE12
  FAES_3526 (Rha1) [CCH01533.1]
CE12+GH28
  FAES_3722 [CCH01729.1]
CE14
  FAES_2839 [CCH00848.1]
CE15
  FAES_4317 [CCH02316.1]
CE19
  FAES_2722 [CCH00731.1]
CE20
  FAES_4348 [CCH02347.1]
  FAES_2326 [CCH00335.1]
CEnc
  FAES_2865 (AxeA) [CCH00874.1]
CBM3+CBM3
  FAES_2922 (Cela7) [CCH00931.1]
CBM4+GH10
  FAES_3337 [CCH01345.1]
CBM6
  FAES_2934 [CCH00943.1]
CBM13+CBM13+CBM13
  FAES_1120 [CCG99130.1]
CBM35+GH26
  FAES_4337 [CCH02336.1]
CBM38
  FAES_0337 [CCG98350.1]
CBM48+GH13
  FAES_3009 [CCH01018.1]
  FAES_1711 [CCG99721.1]
CBM50
  FAES_0955 [CCG98966.1]
  FAES_2982 [CCH00991.1]
  FAES_4068 [CCH02068.1]
CBM50+CBM50+CBM50
  FAES_0538 [CCG98549.1]
CBM67+GH78
  FAES_2515 [CCH00524.1]
CBM98+CBM48+GH13
  FAES_2988 [CCH00997.1]
CBM108
  FAES_4338 [CCH02337.1]